Protoheme biosynthesis in Colwellia ponticola

Class: Porphyrin-containing compound metabolism. Proteins placed by automatic annotation (unreviewed entries).

Sub-pathway: protoheme from protoporphyrin-IX
Step 1 of 1: protoporphyrin ferrochelatase (EC 4.98.1.1); coproporphyrin ferrochelatase (EC 4.99.1.9). Genes: hemH (FCS21_05635, A0A8H2JNG2)
  heme b + 2 H(+) = protoporphyrin IX + Fe(2+) [RHEA:22584]
  Fe-coproporphyrin III + 2 H(+) = coproporphyrin III + Fe(2+) [RHEA:49572]

Not placed at a step:
Other members. Genes: FCS21_08120 (A0A8H2JLK1)
